Organism: Solidesulfovibrio carbinoliphilus subsp. oakridgensis. Proteins placed by automatic annotation (unreviewed entries).

Sub-pathway: L-leucine from 3-methyl-2-oxobutanoate
Step 1 of 4: 2-isopropylmalate synthase (EC 2.3.3.13). Genes: leuA (DFW101_3600, G7Q5N7)
  3-methyl-2-oxobutanoate + acetyl-CoA + H2O = (2S)-2-isopropylmalate + CoA + H(+) [RHEA:21524]
Step 2 of 4: 3-isopropylmalate dehydratase (EC 4.2.1.33). Genes: leuC (DFW101_3601, G7Q5N8), leuD (DFW101_3602, G7Q5N9)
  (2R,3S)-3-isopropylmalate = (2S)-2-isopropylmalate [RHEA:32287]
Step 3 of 4: 3-isopropylmalate dehydrogenase (EC 1.1.1.85). Genes: leuB (DFW101_3603, G7Q5P0)
  (2R,3S)-3-isopropylmalate + NAD(+) = 4-methyl-2-oxopentanoate + CO2 + NADH [RHEA:32271]
Step 4 of 4: branched-chain-amino-acid transaminase (EC 2.6.1.42). Genes: ilvE (DFW101_0804, G7Q430)
  L-valine + 2-oxoglutarate = 3-methyl-2-oxobutanoate + L-glutamate [RHEA:24813]
  L-isoleucine + 2-oxoglutarate = (S)-3-methyl-2-oxopentanoate + L-glutamate [RHEA:24801]
  L-leucine + 2-oxoglutarate = 4-methyl-2-oxopentanoate + L-glutamate [RHEA:18321]

Pathway: L-leucine biosynthesis (amino-acid biosynthesis) in Solidesulfovibrio carbinoliphilus subsp. oakridgensis.
